Organism: Zea mays. Proteins placed by automatic annotation (unreviewed entries).

Sub-pathway: N-acetyl-alpha-D-glucosamine 1-phosphate from alpha-D-glucosamine 6-phosphate (route I)
Step 1 of 2: glucosamine-phosphate N-acetyltransferase (EC 2.3.1.4). Genes: GNAT3 (B6TIB6)
  D-glucosamine 6-phosphate + acetyl-CoA = N-acetyl-D-glucosamine 6-phosphate + CoA + H(+) [RHEA:10292]
Step 2 of 2: phosphoacetylglucosamine mutase (EC 5.4.2.3). Genes: LOC103649574 (A0A804MXV1)
  N-acetyl-alpha-D-glucosamine 1-phosphate = N-acetyl-D-glucosamine 6-phosphate [RHEA:23804]

Not placed at a step:
Other members. Genes: B6STV5, LOC100281270 (A0A1D6M0F7), LOC100283428 (A0A804NVG5)

Pathway: UDP-N-acetyl-alpha-D-glucosamine biosynthesis (nucleotide-sugar biosynthesis) in Zea mays.
